Glycerophospholipid metabolism in Sousa chinensis

Class: Membrane lipid metabolism. Proteins placed by automatic annotation (unreviewed entries).

Member: glycerone-phosphate O-acyltransferase (EC 2.3.1.42). Genes: DBR06_SOUSAS20710008 (A0A484GZ94)
  dihydroxyacetone phosphate + an acyl-CoA = a 1-acylglycerone 3-phosphate + CoA [RHEA:17657]
  dihydroxyacetone phosphate + hexadecanoyl-CoA = 1-hexadecanoylglycerone 3-phosphate + CoA [RHEA:40715]
